L-threonine biosynthesis in Nitrosospira briensis

Class: Amino-acid biosynthesis. Proteins placed by automatic annotation (unreviewed entries).

Sub-pathway: L-threonine from L-aspartate
Step 1 of 5: aspartate kinase (EC 2.7.2.4). Genes: SAMN05216386_2276 (A0A1I5DBZ1)
  L-aspartate + ATP = 4-phospho-L-aspartate + ADP [RHEA:23776]
Step 2 of 5: aspartate-semialdehyde dehydrogenase (EC 1.2.1.11). Genes: asd (SAMN05216386_2299, A0A1I5DDZ5)
  L-aspartate 4-semialdehyde + phosphate + NADP(+) = 4-phospho-L-aspartate + NADPH + H(+) [RHEA:24284]
Step 4 of 5: homoserine kinase (EC 2.7.1.39). Genes: thrB (SAMN05216386_1315, A0A1I5ACM9)
  L-homoserine + ATP = O-phospho-L-homoserine + ADP + H(+) [RHEA:13985]

Not placed at a step:
Other members. Genes: SAMN05216386_0864 (A0A1I4YSH9)
